(R)-pantothenate biosynthesis in Oxalobacter formigenes OXCC13

Class: Cofactor biosynthesis. Proteins placed by automatic annotation (unreviewed entries).

Sub-pathway: (R)-pantoate from 3-methyl-2-oxobutanoate
Step 1 of 2: 3-methyl-2-oxobutanoate hydroxymethyltransferase (EC 2.1.2.11). Genes: panB (OFBG_01519, C3XBB5)
  (6R)-5,10-methylene-5,6,7,8-tetrahydrofolate + 3-methyl-2-oxobutanoate + H2O = 2-dehydropantoate + (6S)-5,6,7,8-tetrahydrofolate [RHEA:11824]
Step 2 of 2: 2-dehydropantoate 2-reductase (EC 1.1.1.169). Genes: OFBG_00169 (C3X7G5), OFBG_02068 (C3XD46)
  (R)-pantoate + NADP(+) = 2-dehydropantoate + NADPH + H(+) [RHEA:16233]

Sub-pathway: beta-alanine from L-aspartate
Step 1 of 1: aspartate 1-decarboxylase (EC 4.1.1.11). Genes: panD (OFBG_01543, C3XBD9)
  L-aspartate + H(+) = beta-alanine + CO2 [RHEA:19497]

Sub-pathway: (R)-pantothenate from (R)-pantoate and beta-alanine
Step 1 of 1: pantoate--beta-alanine ligase (AMP-forming) (EC 6.3.2.1). Genes: panC (OFBG_01268, C3XAL4)
  (R)-pantoate + beta-alanine + ATP = (R)-pantothenate + AMP + diphosphate + H(+) [RHEA:10912]
